Ectoine biosynthesis in Kitasatospora kifunensis

Class: Amine and polyamine biosynthesis. Proteins placed by automatic annotation (unreviewed entries).

Sub-pathway: L-ectoine from L-aspartate 4-semialdehyde
Step 3 of 3: ectoine synthase (EC 4.2.1.108). Genes: FHR34_000192 (A0A7W7QX36)
  (2S)-4-acetamido-2-aminobutanoate = L-ectoine + H2O [RHEA:17281]
